Citric acid cycle in Veillonella magna DSM 19857
Subsystem of AGORA2 Veillonella magna DSM 19857, a genome-scale metabolic model of Veillonella magna DSM 19857, version 2.01. It holds 17 reactions and 13 genes.

reaction | equation | compartment | EC | gene rule | PMID
ACONTa: aconitase (half-reaction A, Citrate hydro-lyase) | Citrate <-> cis-Aconitate + H2O | cytosol | 4.2.1.3 | - | -
ACONTb: aconitase (half-reaction B, Isocitrate hydro-lyase) | cis-Aconitate + H2O <-> Isocitrate | cytosol | 4.2.1.3 | - | -
ICDHxi: isocitrate dehydrogenase NAD irreversible | Isocitrate + NAD+ -> 2-Oxoglutarate + CO2 + NADH | cytosol | - | - | -
ICDHyr: isocitrate dehydrogenase (NADP) | Isocitrate + NADP+ <-> 2-Oxoglutarate + CO2 + NADPH | cytosol | 1.1.1.42 | - | -
OOR2r: 2-oxoglutarate synthase (rev) | CO2 + Reduced ferredoxin + Succinyl-CoA <-> 2-Oxoglutarate + CoA + Oxidized ferredoxin + H+ | cytosol | 1.2.7.3 | G344_RS0101585 or G344_RS0101580 | -
CITL: Citrate Lyase | Citrate -> Acetate + Oxaloacetate | cytosol | 4.1.3.6 | G344_RS0104525 or G344_RS0104520 or G344_RS0104530 | -
MDH: Malate Dehydrogenase | L-malate + NAD+ <-> H+ + NADH + Oxaloacetate | cytosol | 1.1.1.299, 1.1.1.37 | G344_RS0100210 | -
OAASr: Oxaloacetate synthase, reversible | Citrate + CoA + H+ <-> Acetyl-CoA + H2O + Oxaloacetate | cytosol | 2.3.3.1, 2.3.3.3, 4.1.3.7 | - | -
PPCKr: phosphoenolpyruvate carboxykinase | ATP + Oxaloacetate <-> ADP + CO2 + Phosphoenolpyruvate | cytosol | 4.1.1.49 | G344_RS0107015 | -
SUCD4: succinate dehyrdogenase | FADH2 + Ubiquinone-8 <-> FAD + Ubiquinol-8 | cytosol | 1.3.99.1 | (G344_RS0103985 or G344_RS0106865) and (G344_RS0106870 or G344_RS0103990) | -
FRD2: fumarate reductase | Fumarate + Menaquinol 8 -> Menaquinone 8 + Succinate | cytosol | 1.3.99.1 | (G344_RS0106870 or G344_RS0103990) or ((G344_RS0106865 or G344_RS0103985) and (G344_RS0103990 or G344_RS0106870)) | -
SUCD1: succinate dehydrogenase | FAD + Succinate <-> FADH2 + Fumarate | cytosol | 1.3.5.2 | (G344_RS0106870 or G344_RS0103990) and (G344_RS0103985 or G344_RS0106865) and unknown gene | -
FRD3: fumarate reductase | 2-Demethylmenaquinol 8 + Fumarate -> 2-Demethylmenaquinone 8 + Succinate | cytosol | 1.3.99.1 | (G344_RS0103990 or G344_RS0106870) or ((G344_RS0106865 or G344_RS0103985) and (G344_RS0106870 or G344_RS0103990)) | -
SUCDi: succinate dehydrogenase (irreversible) | Ubiquinone-8 + Succinate -> Fumarate + Ubiquinol-8 | cytosol | 1.3.5.2 | (G344_RS0103990 or G344_RS0106870) or ((G344_RS0103990 or G344_RS0106870) and (G344_RS0103985 or G344_RS0106865)) | -
FRD7: fumarate reductase | Fumarate + Ubiquinol-8 -> Ubiquinone-8 + Succinate | cytosol | 1.3.99.1 | - | -
SUCOAS: succinyl-CoA synthetase (ADP-forming) | ATP + CoA + Succinate <-> ADP + phosphate + Succinyl-CoA | cytosol | 6.2.1.5 | - | -
FUM: Fumarase | Fumarate + H2O <-> L-malate | cytosol | 4.2.1.2 | G344_RS0106720 or G344_RS0106725 | -

Genes: G344_RS0104525, G344_RS0104520, G344_RS0104530, G344_RS0106870, G344_RS0103990, G344_RS0106865, G344_RS0103985, G344_RS0106720, G344_RS0106725, G344_RS0100210, G344_RS0101585, G344_RS0101580, G344_RS0107015